Organism: Homo sapiens
Evidence: text mining, prediction, high-throughput screens or automatic expansion of pathway diagrams; not curated as such by hand

Text-mined or predicted regulation:
- SP1 (Transcription factor Sp1) induces transcription of [this gene product] [ExTRI; PMID 15175554]
- TP53 (Cellular tumor antigen p53) induces transcription of [this gene product] [ExTRI; PMID 23867003]
- Transcription factors without a cited paper, each regulates transcription of [this gene product]: CEBPA, CTCF, EGR1, ESR1, FOS, FOXA1, GATA3, HNF4A, TFAP2C [PAZAR, DoRothEA confidence D]; ETS1, GATA2 [ARACNe-GTEx, PAZAR, DoRothEA confidence D]; HOXA9, RFX1 [ReMap, DoRothEA confidence D]; REST [JASPAR, ReMap, DoRothEA confidence C]

Target: NLRP1
Identifier: Q9C000
Protein name: NACHT, LRR and PYD domains-containing protein 1